Pyridoxal 5'-phosphate biosynthesis in Mycobacterium hiberniae

Class: Cofactor biosynthesis. Proteins placed by automatic annotation (unreviewed entries).

Member: pyridoxal 5'-phosphate synthase (glutamine hydrolyzing) (EC 4.3.3.6). Genes: pdxS (MHIB_18450, A0A7I7X3I0)
  aldehydo-D-ribose 5-phosphate + D-glyceraldehyde 3-phosphate + L-glutamine = pyridoxal 5'-phosphate + L-glutamate + phosphate + 3 H2O + H(+) [RHEA:31507]
Member: pyridoxal 5'-phosphate synthase (glutamine hydrolyzing) (EC 4.3.3.6); glutaminase (EC 3.5.1.2). Genes: pdxT (MHIB_18430, A0A7I7X2K5)
  aldehydo-D-ribose 5-phosphate + D-glyceraldehyde 3-phosphate + L-glutamine = pyridoxal 5'-phosphate + L-glutamate + phosphate + 3 H2O + H(+) [RHEA:31507]
  L-glutamine + H2O = L-glutamate + NH4(+) [RHEA:15889]
